EMBL GEMs Nocardiopsis xinjiangensis YIM 90004: Pentose phosphate pathway
Organism: Nocardiopsis xinjiangensis YIM 90004
12 reactions and 17 genes.
The model file names no subsystems; reactions are grouped by the subsystem or pathway that their identifiers have in BiGG, VMH, KEGG or MetaCyc, so a group may be only a fragment of its pathway.

1. Glucose 6-phosphate dehydrogenase (G6PDH2r), EC 1.1.1.49
   D-Glucose 6-phosphate + NADP+ <=> 6-phospho-D-glucono-1,5-lactone + H+ + NADPH  (cytosol)
   Genes: WP_017609631.1 or WP_017611081.1 or WP_026127092.1

2. 6-phosphogluconolactonase (PGL), EC 3.1.1.31
   6-phospho-D-glucono-1,5-lactone + H2O => 6-Phospho-D-gluconate + H+  (cytosol)
   Genes: WP_017610586.1 or WP_026126927.1

3. 6-phosphogluconate dehydratase (EDD), EC 4.2.1.12
   6-Phospho-D-gluconate => 2-Dehydro-3-deoxy-D-gluconate 6-phosphate + H2O  (cytosol)
   Genes: WP_017611080.1

4. 2-dehydro-3-deoxy-phosphogluconate aldolase (EDA), EC 4.1.2.55
   2-Dehydro-3-deoxy-D-gluconate 6-phosphate => Glyceraldehyde 3-phosphate + Pyruvate  (cytosol)
   Genes: WP_017610295.1 or WP_017611079.1

5. Transaldolase (TALA), EC 2.2.1.2
   Glyceraldehyde 3-phosphate + Sedoheptulose 7-phosphate <=> D-Erythrose 4-phosphate + D-Fructose 6-phosphate  (cytosol)
   Genes: WP_017610583.1

6. Transketolase (TKT2), EC 2.2.1.1
   D-Erythrose 4-phosphate + D-Xylulose 5-phosphate <=> D-Fructose 6-phosphate + Glyceraldehyde 3-phosphate  (cytosol)
   Genes: WP_017610582.1 or (WP_017609449.1 and WP_017609450.1) or (WP_017609450.1 and WP_026127105.1)

7. Transketolase (TKT1), EC 2.2.1.1
   Alpha-D-Ribose 5-phosphate + D-Xylulose 5-phosphate <=> Glyceraldehyde 3-phosphate + Sedoheptulose 7-phosphate  (cytosol)
   Genes: WP_017610582.1 or (WP_017609449.1 and WP_017609450.1) or (WP_017609450.1 and WP_026127105.1)

8. Phosphogluconate dehydrogenase (GND), EC 1.1.1.44
   6-Phospho-D-gluconate + NADP+ => CO2 + NADPH + D-Ribulose 5-phosphate  (cytosol)
   Genes: WP_017609419.1

9. Ribulose 5-phosphate 3-epimerase (RPE), EC 5.1.3.1
   D-Ribulose 5-phosphate <=> D-Xylulose 5-phosphate  (cytosol)
   Genes: WP_017608075.1

10. Ribose-5-phosphate isomerase (RPI), EC 5.3.1.6
   Alpha-D-Ribose 5-phosphate <=> D-Ribulose 5-phosphate  (cytosol)
   Genes: WP_026126794.1 or WP_026127078.1

11. Glucose 6 phosphate isomerase (G6PI), EC 5.3.1.9
   D-Glucose 6-phosphate <=> Beta D glucose 6 phosphate  (cytosol)

12. Beta-D-Glucose-6-phosphate NADP+ 1-oxoreductase (G6PBDH), EC 1.1.1.49
   NADP+ + Beta D glucose 6 phosphate => 6-phospho-D-glucono-1,5-lactone + H+ + NADPH  (cytosol)
   Genes: WP_017609631.1 or WP_017611081.1